RNA degradation - Vibrio kanaloae
KEGG pathway vka03018
Organism: Vibrio kanaloae (Prokaryotes > Bacteria > other Gammaproteobacteria > Vibrio)
Projected from a reference pathway through KEGG orthologs, so not all of it need apply to this organism.
Class: Genetic Information Processing > Folding, sorting and degradation

The correct processing, quality control and turnover of cellular RNA molecules are critical to many aspects in the expression of genetic information. In eukaryotes, two major pathways of mRNA decay exist and both pathways are initiated by poly(A) shortening of the mRNA. In the 5' to 3' pathway, this is followed by decapping which then permits the 5' to 3' exonucleolytic degradation of transcripts. In the 3' to 5' pathway, the exosome, a large multisubunit complex, plays a key role. The exosome exists in archaeal cells, too. In bacteria, endoribonuclease E, a key enzyme involved in RNA decay and processing, organizes a protein complex called degradosome. RNase E or R interacts with the phosphate-dependent exoribonuclease polynucleotide phosphorylase, DEAD-box helicases, and additional factors in the RNA-degrading complex.

Genes
* rppH (BTD91_03820): RNA pyrophosphohydrolase [K08311; EC 3.6.1.-]
* rne (BTD91_01505): ribonuclease E [K08300; EC 3.1.26.12]
* rhlB (BTD91_06685): ATP-dependent RNA helicase RhlB [K03732; EC 5.6.2.7]
* eno (BTD91_08765): phosphopyruvate hydratase [K01689; EC 4.2.1.11]
* pnp (BTD91_09425): polyribonucleotide nucleotidyltransferase [K00962; EC 2.7.7.8]
* BTD91_11890: DEAD/DEAH box helicase [K11927; EC 5.6.2.7]
* BTD91_15695: DEAD/DEAH box helicase [K11927; EC 5.6.2.7]
* BTD91_18745: DEAD/DEAH box helicase [K11927; EC 5.6.2.7]
* BTD91_19575: DEAD/DEAH box helicase [K11927; EC 5.6.2.7]
* BTD91_20360: DEAD/DEAH box helicase [K11927; EC 5.6.2.7]
* BTD91_20465: DEAD/DEAH box helicase [K11927; EC 5.6.2.7]
* rnr (BTD91_04995): ribonuclease R [K12573; EC 3.1.13.1]
* BTD91_18830: DEAD/DEAH box helicase [K05592; EC 5.6.2.7]
* recQ (BTD91_06665): ATP-dependent DNA helicase RecQ [K03654; EC 5.6.2.4]
* BTD91_10005: RecQ family ATP-dependent DNA helicase [K03654; EC 5.6.2.4]
* rho (BTD91_06695): transcription termination factor Rho [K03628]
* pfkA (BTD91_07435): 6-phosphofructokinase [K00850; EC 2.7.1.11]
* dnaK (BTD91_09785): molecular chaperone DnaK [K04043]
* groL (BTD91_05260): chaperonin GroEL [K04077; EC 5.6.1.7]
* hfq (BTD91_05035): RNA chaperone Hfq [K03666]
* ppk1 (BTD91_03445): polyphosphate kinase 1 [K00937; EC 2.7.4.1]
* pcnB (BTD91_09170): polynucleotide adenylyltransferase PcnB [K00970; EC 2.7.7.19]
